Organism: Eucalyptus grandis
Source: MapMan bin assignment (MapMan 3, Phytozome 201)

Genes assigned to this bin (2):
- LOC104435421 (uncharacterized LOC104435421)
- LOC104433038 (actin-histidine N-methyltransferase)

MapMan bin: not assigned > no ontology > SET domain-containing protein
Identifier: 35.1.13
Parent bin: not assigned > no ontology
